One subsystem of EMBL GEMs Terrimonas ferruginea DSM 30193, a genome-scale metabolic model of Terrimonas ferruginea DSM 30193: 6 reactions and 11 genes.
The model file names no subsystems; reactions are grouped by the subsystem or pathway that their identifiers have in BiGG, VMH, KEGG or MetaCyc, so a group may be only a fragment of its pathway.

reaction | equation | compartment | EC | gene rule | PMID
Alanine racemase | L-Alanine ⇌ D-Alanine | cytosol | 5.1.1.1 | WP_028787846.1 | -
L-alanine transaminase | 2-Oxoglutarate + L-Alanine ⇌ L-Glutamate + Pyruvate | cytosol | 2.6.1.2 | WP_038008064.1 or WP_038008661.1 | -
Aspartate transaminase | 2-Oxoglutarate + L-Aspartate ⇌ L-Glutamate + Oxaloacetate | cytosol | 2.6.1.1 | WP_028786100.1 or WP_028786190.1 or WP_038008064.1 or WP_038008661.1 | -
L-asparaginase | L-Asparagine + H2O → L-Aspartate + Ammonium | cytosol | 3.5.1.38 | WP_028786727.1 or WP_028789339.1 | -
Asparagine synthase (glutamine-hydrolysing) | L-Aspartate + ATP + L-Glutamine + H2O → AMP + L-Asparagine + L-Glutamate + H+ + Diphosphate | cytosol | 6.3.5.4 | WP_028786628.1 or WP_028788208.1 or WP_028788896.1 | -
L-aspartate oxidase | L-Aspartate + H2O + O2 → Hydrogen peroxide + Ammonium + Oxaloacetate | cytosol | 1.4.3.2 | WP_028788242.1 | -

Genes: WP_028787846.1, WP_038008064.1, WP_038008661.1, WP_028786727.1, WP_028789339.1, WP_028786628.1, WP_028788208.1, WP_028788896.1, WP_028788242.1, WP_028786100.1, WP_028786190.1

Subsystem: Alanine and Aspartate Metabolism